MapMan bin: Nutrient uptake > nitrogen assimilation > ammonium assimilation > glutamine synthetase activities > cytosolic glutamine synthetase (GLN1)
Species: Eucalyptus grandis
Database: MapMan bin assignment (PLAZA 5.0)
Identifier: 25.1.4.1.1
Parent bin: Nutrient uptake > nitrogen assimilation > ammonium assimilation > glutamine synthetase activities

Genes assigned to this bin (4):
- LOC104423731 (glutamine synthetase cytosolic isozyme 2)
- LOC104425849 (glutamine synthetase cytosolic isozyme 2)
- LOC104449732 (glutamine synthetase nodule isozyme)
- LOC104454001 (glutamine synthetase cytosolic isozyme)
